Organism: Erwinia billingiae Eb661. Proteins placed by automatic annotation (unreviewed entries).

Member: 6-carboxytetrahydropterin synthase (EC 4.1.2.50). Genes: EbC_35400 (D8MW64)
  7,8-dihydroneopterin 3'-triphosphate + H2O = 6-carboxy-5,6,7,8-tetrahydropterin + triphosphate + acetaldehyde + 2 H(+) [RHEA:27966]
Member: 7-carboxy-7-deazaguanine synthase (EC 4.3.99.3). Genes: queE (EbC_35410, D8MW65)
  6-carboxy-5,6,7,8-tetrahydropterin + H(+) = 7-carboxy-7-carbaguanine + NH4(+) [RHEA:27974]
Member: 7-cyano-7-deazaguanine synthase (EC 6.3.4.20). Genes: queC (EbC_10150, D8MNY9)
  7-carboxy-7-carbaguanine + NH4(+) + 2 ATP = 7-cyano-7-carbaguanine + 2 AMP + 2 diphosphate + 2 H(+) [RHEA:27982]

Pathway: 7-cyano-7-deazaguanine biosynthesis (purine metabolism) in Erwinia billingiae Eb661.
